Isoprenoid biosynthesis in Streptococcus thermophilus JIM 8232

Genome GCF_000253395.1 (Bacilli); 7 of 18 orthologous groups present.

- GpsA, Glycerol-3-phosphate dehydrogenase (COG0240; EC 1.1.1.94): STH8232_RS09070 (WP_011226601.1, 340 aa)
  (1) sn-glycerol 3-phosphate + NAD(+) = dihydroxyacetone phosphate + NADH + H(+). (2) sn-glycerol 3-phosphate + NADP(+) = dihydroxyacetone phosphate + NADPH + H(+)
- PksG, 3-hydroxy-3-methylglutaryl CoA synthase (COG3425; EC 2.3.3.10): STH8232_RS03340 (WP_011680902.1, 391 aa)
  acetoacetyl-CoA + acetyl-CoA + H2O = (3S)-3-hydroxy-3-methylglutaryl-CoA + CoA + H(+)
- HMG1, Hydroxymethylglutaryl-CoA reductase (COG1257; EC 1.1.1.34): STH8232_RS03335 (WP_014621334.1, 423 aa)
  (R)-mevalonate + 2 NADP(+) + CoA = (3S)-3-hydroxy-3-methylglutaryl-CoA + 2 NADPH + 2 H(+)
- ERG12, Mevalonate kinase (COG1577; EC 2.7.1.36): STH8232_RS03240 (WP_014608097.1, 292 aa), STH8232_RS03250 (WP_011680888.1, 331 aa)
  (R)-mevalonate + ATP = (R)-5-phosphomevalonate + ADP + H(+)
- MVD1, Mevalonate pyrophosphate decarboxylase (COG3407; EC 4.1.1.33): STH8232_RS03245 (WP_002947985.1, 314 aa)
  (R)-5-diphosphomevalonate + ATP = isopentenyl diphosphate + ADP + CO2 + phosphate
- LldD, Isopentenyl-diphosphate delta-isomerase (COG1304; EC 5.3.3.2): STH8232_RS03255 (WP_011680889.1, 335 aa)
  isopentenyl diphosphate = dimethylallyl diphosphate
- IspA, Geranylgeranyl pyrophosphate synthase (COG0142; EC 2.5.1.10): STH8232_RS06130 (WP_011681253.1, 290 aa)
  isopentenyl diphosphate + (2E)-geranyl diphosphate = (2E,6E)-farnesyl diphosphate + diphosphate
Not found in this genome: GlpA (COG0578), DAK1 (COG2376), GldA (COG0371), ERG8 (COG3890), Idi (COG1443), Dxr (COG0743), IspD (COG1211), IspE (COG1947), IspF (COG0245), IspG (COG0821), IspH (COG0761)
